# Lysine biosynthesis - Natrinema pallidum
KEGG pathway npl00300
Organism: Natrinema pallidum (Prokaryotes > Archaea > Methanobacteriota > Natrinema)
Projected from a reference pathway through KEGG orthologs, so not all of it need apply to this organism.
Class: Metabolism > Amino acid metabolism

Lysine biosynthesis, succinyl-DAP pathway, aspartate => lysine (module M00016, partly present):
(1) L-Aspartate => 4-Phospho-L-aspartate. ATP + L-Aspartate <=> ADP + 4-Phospho-L-aspartate (R00480, EC 2.7.2.4). Catalysed by aspartate kinase: FGF80_00030.
(2) 4-Phospho-L-aspartate => L-Aspartate 4-semialdehyde. L-Aspartate 4-semialdehyde + Orthophosphate + NADP+ <=> 4-Phospho-L-aspartate + NADPH + H+ (R02291, EC 1.2.1.11). Catalysed by aspartate-semialdehyde dehydrogenase: asd (FGF80_01690).
(3) L-Aspartate 4-semialdehyde => (2S,4S)-4-Hydroxy-2,3,4,5-tetrahydrodipicolinate. L-Aspartate 4-semialdehyde + Pyruvate <=> (2S,4S)-4-Hydroxy-2,3,4,5-tetrahydrodipicolinate + H2O (R10147, EC 4.3.3.7). Catalysed by 4-hydroxy-tetrahydrodipicolinate synthase: FGF80_14655.
(4) (2S,4S)-4-Hydroxy-2,3,4,5-tetrahydrodipicolinate => 2,3,4,5-Tetrahydrodipicolinate. 2,3,4,5-Tetrahydrodipicolinate + NAD+ + H2O <=> (2S,4S)-4-Hydroxy-2,3,4,5-tetrahydrodipicolinate + NADH + H+ (R04198, EC 1.17.1.8). Catalysed by 4-hydroxy-tetrahydrodipicolinate reductase: dapB (FGF80_14660). Alternatively: 2,3,4,5-Tetrahydrodipicolinate + NADP+ + H2O <=> (2S,4S)-4-Hydroxy-2,3,4,5-tetrahydrodipicolinate + NADPH + H+ (R04199, EC 1.17.1.8). Catalysed by 4-hydroxy-tetrahydrodipicolinate reductase: dapB.
(5) 2,3,4,5-Tetrahydrodipicolinate => N-Succinyl-2-L-amino-6-oxoheptanedioate. Succinyl-CoA + 2,3,4,5-Tetrahydrodipicolinate + H2O <=> CoA + N-Succinyl-2-L-amino-6-oxoheptanedioate (R04365, EC 2.3.1.117). Catalysed by 2,3,4,5-tetrahydropyridine-2,6-dicarboxylate N-succinyltransferase: FGF80_14665.
(6) N-Succinyl-2-L-amino-6-oxoheptanedioate <=> N-Succinyl-LL-2,6-diaminoheptanedioate. Reaction R04475. No gene is listed for this step.
(7) N-Succinyl-LL-2,6-diaminoheptanedioate => LL-2,6-Diaminoheptanedioate. N-Succinyl-LL-2,6-diaminoheptanedioate + H2O <=> Succinate + LL-2,6-Diaminoheptanedioate (R02734, EC 3.5.1.18). Catalysed by succinyl-diaminopimelate desuccinylase: FGF80_14685.
(8) LL-2,6-Diaminoheptanedioate <=> meso-2,6-Diaminoheptanedioate (R02735, EC 5.1.1.7). Catalysed by diaminopimelate epimerase: dapF (FGF80_14680).
(9) meso-2,6-Diaminoheptanedioate => L-Lysine. meso-2,6-Diaminoheptanedioate <=> L-Lysine + CO2 (R00451, EC 4.1.1.20). Catalysed by diaminopimelate decarboxylase: lysA (FGF80_14675).

Lysine biosynthesis, mediated by LysW, 2-aminoadipate => lysine (module M00031, partly present):
(1) L-2-Aminoadipate => LysW-gamma-L-alpha-aminoadipate. Reaction R09775. No gene is listed for this step.
(2) LysW-gamma-L-alpha-aminoadipate => LysW-gamma-L-alpha-aminoadipyl 6-phosphate. LysW-gamma-L-alpha-aminoadipate + ATP <=> LysW-gamma-L-alpha-aminoadipyl 6-phosphate + ADP (R09776, EC 2.7.2.17). Catalysed by [amino group carrier protein]-L-2-aminoadipate/L-glutamate 6-kinase: FGF80_16420.
(3) LysW-gamma-L-alpha-aminoadipyl 6-phosphate => LysW-gamma-L-alpha-aminoadipate 6-semialdehyde. LysW-gamma-L-alpha-aminoadipyl 6-phosphate + NADPH + H+ <=> LysW-gamma-L-alpha-aminoadipate 6-semialdehyde + NADP+ + Orthophosphate (R09777, EC 1.2.1.103). Catalysed by [amino group carrier protein]-6-phospho-L-2-aminoadipate/5-phospho-L-glutamate reductase: FGF80_16425.
(4) LysW-gamma-L-alpha-aminoadipate 6-semialdehyde => LysW-gamma-L-lysine. LysW-gamma-L-alpha-aminoadipate 6-semialdehyde + L-Glutamate <=> LysW-gamma-L-lysine + 2-Oxoglutarate (R09778, EC 2.6.1.118). Catalysed by [amino-group carrier protein]-gamma-(L-lysyl/L-ornithyl)-L-glutamate aminotransferase: FGF80_16415.
(5) LysW-gamma-L-lysine => L-Lysine. LysW-gamma-L-lysine + H2O <=> L-Lysine + alpha-Aminoadipate carrier protein LysW (R09779, EC 3.5.1.130). Catalysed by [amino group carrier protein]-lysine/ornithine hydrolase: FGF80_16410.

Further reactions:
- L-Homoserine <=> L-Aspartate 4-semialdehyde. L-Homoserine + NAD+ <=> L-Aspartate 4-semialdehyde + NADH + H+ (R01773, EC 1.1.1.3). Catalysed by homoserine dehydrogenase: FGF80_07350.
- L-Homoserine <=> L-Aspartate 4-semialdehyde. L-Homoserine + NADP+ <=> L-Aspartate 4-semialdehyde + NADPH + H+ (R01775, EC 1.1.1.3). Catalysed by homoserine dehydrogenase: FGF80_07350.

Other genes on the map:
- lysW (FGF80_16435): lysine biosynthesis protein LysW [K05826]
